# D-Amino acid metabolism - Polynucleobacter wuianus
KEGG pathway pwu00470
Organism: Polynucleobacter wuianus (Prokaryotes > Bacteria > Betaproteobacteria > Polynucleobacter)
Derived from the reference map by orthology, which does not show that the pathway is active here.
Class: Metabolism > Metabolism of other amino acids

Reactions
- 2,5-Dioxopentanoate => 2-Oxoglutarate. 2,5-Dioxopentanoate + NADP+ + H2O <=> 2-Oxoglutarate + NADPH + H+ (R00264, EC 1.2.1.26). Catalysed by 2,5-dioxopentanoate dehydrogenase: A8O14_03735.
- L-Alanine <=> D-Alanine (R00401, EC 5.1.1.1). Catalysed by alanine racemase: A8O14_05445.
- D-Alanine => D-Alanyl-D-alanine. ATP + 2 D-Alanine <=> ADP + Orthophosphate + D-Alanyl-D-alanine (R01150, EC 6.3.2.4). Catalysed by D-alanine-D-alanine ligase: A8O14_00925.
- D-Glutamate => UDP-N-acetylmuramoyl-L-alanyl-D-glutamate. ATP + UDP-N-acetylmuramoyl-L-alanine + D-Glutamate <=> ADP + Orthophosphate + UDP-N-acetylmuramoyl-L-alanyl-D-glutamate (R02783, EC 6.3.2.9). Catalysed by UDP-N-acetylmuramoylalanine--D-glutamate ligase: A8O14_00905.
- L-Glutamate <=> D-Glutamate (R00260, EC 5.1.1.3). Catalysed by glutamate racemase: A8O14_06435.
- D-Phenylalanine => Phenylpyruvate. D-Phenylalanine + H2O + Quinone <=> Phenylpyruvate + Ammonia + Hydroquinone (R01374, EC 1.4.5.1). Catalysed by D-amino-acid dehydrogenase: A8O14_09030.
- LL-2,6-Diaminoheptanedioate <=> meso-2,6-Diaminoheptanedioate (R02735, EC 5.1.1.7). Catalysed by diaminopimelate epimerase: A8O14_11140.
- meso-2,6-Diaminoheptanedioate => L-Lysine. meso-2,6-Diaminoheptanedioate <=> L-Lysine + CO2 (R00451, EC 4.1.1.20). Catalysed by diaminopimelate decarboxylase: A8O14_00470.
